Organism: Pedobacter heparinus DSM 2366. Proteins placed by automatic annotation (unreviewed entries).

Member: 6-carboxytetrahydropterin synthase (EC 4.1.2.50). Genes: Phep_4150 (C6XWQ2)
  7,8-dihydroneopterin 3'-triphosphate + H2O = 6-carboxy-5,6,7,8-tetrahydropterin + triphosphate + acetaldehyde + 2 H(+) [RHEA:27966]
Member: 7-carboxy-7-deazaguanine synthase (EC 4.3.99.3). Genes: queE (Phep_2067, C6XWX8)
  6-carboxy-5,6,7,8-tetrahydropterin + H(+) = 7-carboxy-7-carbaguanine + NH4(+) [RHEA:27974]

Pathway: 7-cyano-7-deazaguanine biosynthesis (purine metabolism) in Pedobacter heparinus DSM 2366.
